SNARE interactions in vesicular transport - Pichia kudriavzevii
KEGG pathway pkz04130
Organism: Pichia kudriavzevii (Eukaryotes > Fungi > Ascomycetes > Pichiomycetes)
Genes are placed on KEGG's reference pathway by orthology. The organism may not use every step.
Class: Genetic Information Processing > Folding, sorting and degradation

Interactions and regulation (reference wiring, genes placed by orthology)
- C5L36_0E03250 [VAMP4] activates C5L36_0E04030 [STX1B_2_3]/C5L36_0C07525 [STX1B_2_3].
- C5L36_0E03250 [VAMP4] activates the complex of C5L36_0A13100 [STX16] + C5L36_0C04960 [VTI1].
- C5L36_0A07810 [YKT6] activates the complex of C5L36_0C04960 [VTI1] + C5L36_0B04460 [STX8]/C5L36_0B11600 [VAM7].
- C5L36_0B02620 [SFT1] activates the complex of C5L36_0A07810 [YKT6] + C5L36_0A03390 [GOSR1] + C5L36_0A02250 [STX5].
- C5L36_0C05100 [BET1] activates the complex of C5L36_0C01340 [SEC22] + C5L36_0A06250 [GOSR2] + C5L36_0A02250 [STX5].
- C5L36_0C01340 [SEC22] activates the complex of C5L36_0B08780 [SEC20] + C5L36_0A09660 [USE1] + C5L36_0A05860 [STX18].

Genes
- C5L36_0E04030: uncharacterized protein [K08486]
- C5L36_0C07525: uncharacterized protein [K08486]
- C5L36_0A13100: uncharacterized protein [K08489]
- C5L36_0A02250: uncharacterized protein [K08490]
- C5L36_0A05860: uncharacterized protein [K08492]
- C5L36_0C04960: uncharacterized protein [K08493]
- C5L36_0A03390: uncharacterized protein [K08495]
- C5L36_0A06250: uncharacterized protein [K08496]
- C5L36_0B08780: uncharacterized protein [K08497]
- C5L36_0B04460: uncharacterized protein [K08501]
- C5L36_0B11600: uncharacterized protein [K08502]
- C5L36_0C05100: uncharacterized protein [K08504]
- C5L36_0B02620: uncharacterized protein [K08505]
- C5L36_0A09660: uncharacterized protein [K08507]
- C5L36_0E03250: uncharacterized protein [K08513]
- C5L36_0B03810: uncharacterized protein [K08515]
- C5L36_0A07810: uncharacterized protein [K08516]
- C5L36_0C01340: uncharacterized protein [K08517]
